ecModel_batch_curated (Yeast-Species-GEMs, ec_Schizosaccharomyces_pombe_GEM): Aminoacyl-tRNA biosynthesis
Organism: Schizosaccharomyces pombe
49 reactions and 40 genes.

1. alanyl-tRNA synthetase (No1)
   ATP + L-alanine + tRNA(Ala) + 0.00012626 prot_O13914 => Ala-tRNA(Ala) + AMP + diphosphate  (cytoplasm)
   Genes: SYA_SCHPO

2. amidase (arm)
   4-guanidinobutanamide + H2O => pmet_r_0199  (cytoplasm)
   Genes: YP23_SCHPO or GATA_SCHPO

3. amidase (No1)
   pmet_r_0199 + 3.8495e-08 prot_Q8TFF9 => 4-guanidinobutanoic acid + ammonium  (cytoplasm)
   Genes: YP23_SCHPO

4. amidase (No2)
   pmet_r_0199 + 0.00023148 prot_O94509 => 4-guanidinobutanoic acid + ammonium  (cytoplasm)
   Genes: GATA_SCHPO

5. arginyl-tRNA synthetase (No1)
   ATP + L-arginine + tRNA(Arg) + 1.5518e-05 prot_O74781 => AMP + Arg-tRNA(Arg) + diphosphate  (cytoplasm)
   Genes: SYRC_SCHPO

6. arginyl-tRNA synthetase (No1)
   ATP [mitochondrion] + L-arginine [mitochondrion] + tRNA(Arg) [mitochondrion] + 1.5518e-05 prot_O74781 [cytoplasm] => AMP [mitochondrion] + Arg-tRNA(Arg) [mitochondrion] + diphosphate [mitochondrion]
   Genes: SYRC_SCHPO

7. Asparaginyl-tRNA synthetase (arm)
   ATP + L-asparagine + tRNA(Asn) => pmet_r_0212  (cytoplasm)
   Genes: SYNC_SCHPO or ARLZ_SCHPO or ARLY_SCHPO

8. Asparaginyl-tRNA synthetase (No1)
   0.0011614 prot_O94567 + pmet_r_0212 => AMP + Asn-tRNA(Asn) + diphosphate  (cytoplasm)
   Genes: SYNC_SCHPO

9. Asparaginyl-tRNA synthetase (No2)
   1.1111e-07 prot_P50514 + pmet_r_0212 => AMP + Asn-tRNA(Asn) + diphosphate  (cytoplasm)
   Genes: ARLZ_SCHPO

10. Asparaginyl-tRNA synthetase (No3)
   1.1111e-07 prot_P40369 + pmet_r_0212 => AMP + Asn-tRNA(Asn) + diphosphate  (cytoplasm)
   Genes: ARLY_SCHPO

11. asparaginyl-tRNA synthetase, miotchondrial (No1)
   ATP [mitochondrion] + L-asparagine [mitochondrion] + tRNA(Asn) [mitochondrion] + 0.0011614 prot_Q9P6I0 [cytoplasm] => AMP [mitochondrion] + Asn-tRNA(Asn) [mitochondrion] + diphosphate [mitochondrion]
   Genes: SYNM_SCHPO

12. Aspartyl-tRNA synthetase (No1)
   ATP + L-aspartate + tRNA(Asp) + 4.1459e-05 prot_O74407 => AMP + Asp-tRNA(Asp) + diphosphate  (cytoplasm)
   Genes: SYDC_SCHPO

13. Aspartyl-tRNA synthetase (No1)
   ATP [mitochondrion] + L-aspartate [mitochondrion] + tRNA(Asp) [mitochondrion] + 4.1459e-05 prot_O94242 [cytoplasm] => AMP [mitochondrion] + Asp-tRNA(Asp) [mitochondrion] + diphosphate [mitochondrion]
   Genes: SYDM_SCHPO

14. cysteinyl-tRNA synthetase (No1)
   ATP + L-cysteine + tRNA(Cys) + 2.6969e-05 prot_Q09860 => AMP + Cys-tRNA(Cys) + diphosphate  (cytoplasm)
   Genes: SYC_SCHPO

15. glutaminyl-tRNA synthetase (No1)
   ATP + L-glutamine + tRNA(Gln) + 6.9444e-06 prot_Q9Y7Y8 => AMP + diphosphate + Gln-tRNA(Gln)  (cytoplasm)
   Genes: SYQ_SCHPO

16. glutamyl-tRNA synthetase (No1)
   ATP + L-glutamate + tRNA(Glu) + 7.69468e-05 prot_O13775 => AMP + diphosphate + Glu-tRNA(Glu)  (cytoplasm)
   Genes: SYEC_SCHPO

17. glutamyl-tRNA synthetase (No1)
   ATP [mitochondrion] + L-glutamate [mitochondrion] + tRNA(Glu) [mitochondrion] + 0.017361 prot_Q9HDX9 [cytoplasm] => AMP [mitochondrion] + diphosphate [mitochondrion] + Glu-tRNA(Glu) [mitochondrion]
   Genes: SYEM_SCHPO

18. glycyl-tRNA synthetase (No1)
   ATP + L-glycine + tRNA(Gly) + 0.00038052 prot_Q10179 => AMP + diphosphate + Gly-tRNA(Gly)  (cytoplasm)
   Genes: SYG_SCHPO

19. histidyl-tRNA synthetase (No1)
   ATP + L-histidine + tRNA(His) + 6.9444e-06 prot_O43011 => AMP + diphosphate + His-tRNA(His)  (cytoplasm)
   Genes: SYH_SCHPO

20. histidyl-tRNA synthetase (No1)
   ATP [mitochondrion] + L-histidine [mitochondrion] + tRNA(His) [mitochondrion] + 6.9444e-06 prot_O43011 [cytoplasm] => AMP [mitochondrion] + diphosphate [mitochondrion] + His-tRNA(His) [mitochondrion]
   Genes: SYH_SCHPO

21. isoleucyl-tRNA synthetase (No1)
   ATP + L-isoleucine + tRNA(Ile) + 5.9995e-05 prot_O13651 => AMP + diphosphate + Ile-tRNA(Ile)  (cytoplasm)
   Genes: SYIC_SCHPO

22. isoleucyl-tRNA synthetase (No1)
   ATP [mitochondrion] + L-isoleucine [mitochondrion] + tRNA(Ile) [mitochondrion] + 5.9995e-05 prot_Q9USL3 [cytoplasm] => AMP [mitochondrion] + diphosphate [mitochondrion] + Ile-tRNA(Ile) [mitochondrion]
   Genes: SYIM_SCHPO

23. leucyl-tRNA synthetase (No1)
   ATP + L-leucine + tRNA(Leu) + 7.4074e-06 prot_Q10490 => AMP + diphosphate + Leu-tRNA(Leu)  (cytoplasm)
   Genes: SYLC_SCHPO

24. leucyl-tRNA synthetase (No1)
   ATP [mitochondrion] + L-leucine [mitochondrion] + tRNA(Leu) [mitochondrion] + 7.4074e-06 prot_Q09828 [cytoplasm] => AMP [mitochondrion] + diphosphate [mitochondrion] + Leu-tRNA(Leu) [mitochondrion]
   Genes: SYLM_SCHPO

25. lysyl-tRNA synthetase (No1)
   ATP + L-lysine + tRNA(Lys) + 6.0783e-06 prot_Q9UUE6 => AMP + diphosphate + Lys-tRNA(Lys)  (cytoplasm)
   Genes: SYKC_SCHPO

26. lysyl-tRNA synthetase (No1)
   ATP [mitochondrion] + L-lysine [mitochondrion] + tRNA(Lys) [mitochondrion] + 6.0783e-06 prot_O74858 [cytoplasm] => AMP [mitochondrion] + diphosphate [mitochondrion] + Lys-tRNA(Lys) [mitochondrion]
   Genes: SYKM_SCHPO

27. methionyl-tRNA synthetase (No1)
   ATP + L-methionine + tRNA(Met) + 0.00067751 prot_Q9UUF2 => AMP + diphosphate + Met-tRNA(Met)  (cytoplasm)
   Genes: SYMC_SCHPO

28. methionyl-tRNA synthetase (No1)
   ATP [mitochondrion] + L-methionine [mitochondrion] + tRNA(Met) [mitochondrion] + 0.00067751 prot_O14000 [cytoplasm] => AMP [mitochondrion] + diphosphate [mitochondrion] + Met-tRNA(Met) [mitochondrion]
   Genes: SYMM_SCHPO

29. methionyl-tRNA formyltransferase (No1)
   10-formyl-THF [mitochondrion] + Met-tRNA(Met) [mitochondrion] + 0.0021368 prot_Q9UTG6 [cytoplasm] => fMet-tRNA(fMet) [mitochondrion] + H+ [mitochondrion] + THF [mitochondrion]
   Genes: FMT_SCHPO

30. phenylalanyl-tRNA synthetase (No1)
   ATP + L-phenylalanine + tRNA(Phe) + 4.6066e-07 prot_O42849 + 4.6066e-07 prot_O42870 => AMP + diphosphate + Phe-tRNA(Phe)  (cytoplasm)
   Genes: SYFA_SCHPO and SYFB_SCHPO

31. phenylalanyl-tRNA synthetase (arm)
   ATP + L-phenylalanine + tRNA(Phe) => pmet_r_0853  (mitochondrion)
   Genes: SYFM_SCHPO or NDOR1_SCHPO

32. phenylalanyl-tRNA synthetase (No1)
   pmet_r_0853 [mitochondrion] + 4.6066e-07 prot_O74952 [cytoplasm] => AMP [mitochondrion] + diphosphate [mitochondrion] + Phe-tRNA(Phe) [mitochondrion]
   Genes: SYFM_SCHPO

33. phenylalanyl-tRNA synthetase (No2)
   pmet_r_0853 [mitochondrion] + 1.5964e-06 prot_O94613 [cytoplasm] => AMP [mitochondrion] + diphosphate [mitochondrion] + Phe-tRNA(Phe) [mitochondrion]
   Genes: NDOR1_SCHPO

34. prolyl-tRNA synthetase (No1)
   ATP + L-proline + tRNA(Pro) + 4.9603e-05 prot_O60155 => AMP + diphosphate + H+ + Pro-tRNA(Pro)  (cytoplasm)
   Genes: PRS1_SCHPO

35. seryl-tRNA synthetase (arm)
   ATP + L-serine + tRNA(Ser) => pmet_r_0995  (cytoplasm)
   Genes: SYSC_SCHPO or SYSM_SCHPO

36. seryl-tRNA synthetase (No1)
   pmet_r_0995 + 7.1225e-05 prot_O14018 => AMP + diphosphate + Ser-tRNA(Ser)  (cytoplasm)
   Genes: SYSC_SCHPO

37. seryl-tRNA synthetase (No2)
   pmet_r_0995 + 7.1225e-05 prot_Q9UTB2 => AMP + diphosphate + Ser-tRNA(Ser)  (cytoplasm)
   Genes: SYSM_SCHPO

38. threonyl-tRNA synthetase (No1)
   ATP + L-threonine + tRNA(Thr) + 8.3668e-05 prot_P87144 => AMP + diphosphate + Thr-tRNA(Thr)  (cytoplasm)
   Genes: SYTC_SCHPO

39. threonyl-tRNA synthetase (No1)
   ATP [mitochondrion] + L-threonine [mitochondrion] + tRNA(Thr) [mitochondrion] + 8.3668e-05 prot_O13969 [cytoplasm] => AMP [mitochondrion] + diphosphate [mitochondrion] + Thr-tRNA(Thr) [mitochondrion]
   Genes: SYTM_SCHPO

40. tryptophanyl-tRNA synthetase (No1)
   ATP + L-tryptophan + tRNA(Trp) + 0.00019841 prot_Q09692 => AMP + diphosphate + Trp-tRNA(Trp)  (cytoplasm)
   Genes: SYWC_SCHPO

41. tryptophanyl-tRNA synthetase (No1)
   ATP [mitochondrion] + L-tryptophan [mitochondrion] + tRNA(Trp) [mitochondrion] + 0.00019841 prot_O42875 [cytoplasm] => AMP [mitochondrion] + diphosphate [mitochondrion] + Trp-tRNA(Trp) [mitochondrion]
   Genes: SYWM_SCHPO

42. tyrosyl-tRNA synthetase (No1)
   ATP + L-tyrosine + tRNA(Tyr) + 6.0386e-05 prot_O14055 => AMP + diphosphate + Tyr-tRNA(Tyr)  (cytoplasm)
   Genes: SYYC_SCHPO

43. tyrosyl-tRNA synthetase (No1)
   ATP [mitochondrion] + L-tyrosine [mitochondrion] + tRNA(Tyr) [mitochondrion] + 6.0386e-05 prot_O74890 [cytoplasm] => AMP [mitochondrion] + diphosphate [mitochondrion] + Tyr-tRNA(Tyr) [mitochondrion]
   Genes: SYYM_SCHPO

44. valyl-tRNA synthetase (arm)
   ATP + L-valine + tRNA(Val) => pmet_r_1089  (cytoplasm)
   Genes: SYVM_SCHPO or SYV_SCHPO

45. valyl-tRNA synthetase (No1)
   pmet_r_1089 + 0.00037538 prot_O14160 => AMP + diphosphate + Val-tRNA(Val)  (cytoplasm)
   Genes: SYVM_SCHPO

46. valyl-tRNA synthetase (No2)
   pmet_r_1089 + 0.0037538 prot_O75005 => AMP + diphosphate + Val-tRNA(Val)  (cytoplasm)
   Genes: SYV_SCHPO

47. valyl-tRNA synthetase (arm)
   ATP + L-valine + tRNA(Val) => pmet_r_1090  (mitochondrion)
   Genes: SYVM_SCHPO or SYV_SCHPO

48. valyl-tRNA synthetase (No1)
   0.00037538 prot_O14160 [cytoplasm] + pmet_r_1090 [mitochondrion] => AMP [mitochondrion] + diphosphate [mitochondrion] + Val-tRNA(Val) [mitochondrion]
   Genes: SYVM_SCHPO

49. valyl-tRNA synthetase (No2)
   0.0037538 prot_O75005 [cytoplasm] + pmet_r_1090 [mitochondrion] => AMP [mitochondrion] + diphosphate [mitochondrion] + Val-tRNA(Val) [mitochondrion]
   Genes: SYV_SCHPO

Genes: SYA_SCHPO, YP23_SCHPO, GATA_SCHPO, SYRC_SCHPO, SYNC_SCHPO, ARLZ_SCHPO, ARLY_SCHPO, SYNM_SCHPO, SYDC_SCHPO, SYDM_SCHPO, SYC_SCHPO, SYQ_SCHPO, SYEC_SCHPO, SYEM_SCHPO, SYG_SCHPO, SYH_SCHPO, SYIC_SCHPO, SYIM_SCHPO, SYLC_SCHPO, SYLM_SCHPO, SYKC_SCHPO, SYKM_SCHPO, FMT_SCHPO, SYMC_SCHPO, SYMM_SCHPO, SYFA_SCHPO, SYFB_SCHPO, SYFM_SCHPO, NDOR1_SCHPO, PRS1_SCHPO, SYSC_SCHPO, SYSM_SCHPO, SYTC_SCHPO, SYTM_SCHPO, SYWC_SCHPO, SYWM_SCHPO, SYYC_SCHPO, SYYM_SCHPO, SYVM_SCHPO, SYV_SCHPO